Organism: Copranaerobaculum intestinale. Proteins placed by automatic annotation (unreviewed entries).

Sub-pathway: carbamoyl phosphate from L-arginine
Step 1 of 2: arginine deiminase (EC 3.5.3.6). Genes: arcA (GSF08_09460, A0A6N8UBP1)
  L-arginine + H2O = L-citrulline + NH4(+) [RHEA:19597]

Pathway: L-arginine degradation via ADI pathway (amino-acid degradation) in Copranaerobaculum intestinale.
